Carbapenem biosynthesis - Streptomyces coralus
KEGG pathway scoa00332
Organism: Streptomyces coralus (Prokaryotes > Bacteria > Actinomycetota > Streptomyces)
The steps and any description are KEGG's general ones. This genome's genes are matched to them by orthology.
Class: Metabolism > Biosynthesis of other secondary metabolites

Carbapenems are broad-spectrum beta-lactam antibiotics, which are often considered as the antibiotics of last resort. A naturally occurring carbapenem, thienamycin, was first discovered in Streptomyces cattleya. This diagram shows how a simple carbapenem, carbapenem-3-carboxylate, is synthesized from malonyl-CoA and pyrroline-5-carboxylate. For structurally complex carbapenems, such as thienamycin, olivanic acid, epi-thienamycin and carbapenems of the OA-6129 group, uncertainty remains about the mechanism and timing for the inversion of the C-5 carbapenam bridgehead, the desaturation of the C-2/C-3 bond and the attachment of the C-2 and C-6 side chains.

Reactions:
L-Glutamate => L-Glutamyl 5-phosphate. ATP + L-Glutamate <=> ADP + L-Glutamyl 5-phosphate (R00239, EC 2.7.2.11). Catalysed by glutamate 5-kinase: proB (QU709_28450).
L-Glutamyl 5-phosphate => L-Glutamate 5-semialdehyde. L-Glutamate 5-semialdehyde + Orthophosphate + NADP+ <=> L-Glutamyl 5-phosphate + NADPH + H+ (R03313, EC 1.2.1.41). Catalysed by glutamate-5-semialdehyde dehydrogenase: QU709_28460.

Compounds on the reference map, across all species:
CoA; L-Glutamate; Malonyl-CoA; L-Proline; Pantetheine; Pantetheine 4'-phosphate; L-Glutamate 5-semialdehyde; L-Glutamyl 5-phosphate; (S)-1-Pyrroline-5-carboxylate; Thienamycin; (5R)-Carbapen-2-em-3-carboxylate; Epithienamycin E; (2S,5S)-trans-Carboxymethylproline; (3S,5S)-Carbapenam-3-carboxylic acid; 8-Dehydroxythienamycin; Northienamycin; PS-5; OA-6129 B1; OA-6129 B2; N-Acetylthienamycin; Epithienamycin F; OA-6129 A; OA-6129 C; MM 4550; Deacetylepithienamycin F; C20818; C20819; 2,3-Dihydrothienamycin; C20821; C20822; C20823; (2R,3R,5R)-2-(S-Pantetheinyl)-carbapenam-3-carboxylate; (2R,3R,5S,6R)-6-(Methyl)-2-(S-pantetheinyl)-carbapenam-3-carboxylate; (2R,3R,5S,6R)-6-(Ethyl)-2-(S-pantetheinyl)-carbapenam-3-carboxylate; C23073

Related pathways:
Arginine and proline metabolism
